Folate biosynthesis in Pelodictyon luteolum DSM 273

Genome GCF_000012485.1 (Chlorobiota); 6 of 9 orthologous groups present.

- FolE, GTP cyclohydrolase I (COG0302; EC 3.5.4.16): PLUT_RS03960 (WP_041463790.1, 231 aa)
  GTP + H2O = 7,8-dihydroneopterin 3'-triphosphate + formate + H(+)
- PhoA, Alkaline phosphatase (COG1785; EC 3.1.3.1): PLUT_RS10770 (WP_011358797.1, 491 aa)
  a phosphate monoester + H2O = an alcohol + phosphate
- FolB, Dihydroneopterin aldolase (COG1539; EC 4.1.2.25): PLUT_RS01400 (WP_011357032.1, 125 aa)
  7,8-dihydroneopterin = 6-hydroxymethyl-7,8-dihydropterin + glycolaldehyde
- FolK, 7,8-dihydro-6-hydroxymethylpterin-pyrophosphokinase (COG0801; EC 2.7.6.3): PLUT_RS01395 (WP_011357031.1, 169 aa)
  6-hydroxymethyl-7,8-dihydropterin + ATP = (7,8-dihydropterin-6-yl)methyl diphosphate + AMP + H(+)
- FolP, Dihydropteroate synthase (COG0294; EC 2.5.1.15): PLUT_RS08660 (WP_011358402.1, 303 aa)
  (7,8-dihydropterin-6-yl)methyl diphosphate + 4-aminobenzoate = 7,8-dihydropteroate + diphosphate
- FolC, Folylpolyglutamate synthase/Dihydrofolate synthase (COG0285; EC 6.3.2.12;EC 6.3.2.17): PLUT_RS09080 (WP_041463898.1, 433 aa)
  7,8-dihydropteroate + L-glutamate + ATP = 7,8-dihydrofolate + ADP + phosphate + H(+); (6S)-5,6,7,8-tetrahydrofolyl-(gamma-L-Glu)(n) + L-glutamate + ATP = (6S)-5,6,7,8-tetrahydrofolyl-(gamma-L-Glu)(n+1) + ADP + phosphate + H(+)
Not found in this genome: FolE2 (COG1469), NIF3 (COG0327), FolA (COG0262)
